Strigolactone biosynthesis

Organism: Rosa chinensis
Source: Plant Reactome R-RCH-5367729; GO: strigolactone biosynthetic process (GO:1901601)

Inferred computationally, by protein orthology, from the curated rice pathway; names of forms and residue numbers follow that pathway's proteins.

Part of: Hormone signaling, transport, and metabolism; Strigolactone signaling

Steps (the source gives no order; links and order are inferred where one step's product is used by another):

1. beta-carotene [plastid stroma]->9-cis-beta-carotene [plastid stroma]
Equation: beta-carotene -> 9-cis-beta-carotene
Takes place in: plastid stroma
Catalysed by: LOC112172803, cis-trans isomerase activity (EC 5.2)
Leads to: step 2

2. 9-cis-beta-carotene [plastid stroma]->9-cis-10'-apo-beta-carotenal [plastid stroma]
Equation: 9-cis-beta-carotene + O2 -> 9-cis-10'-apo-beta-carotenal + beta-ionone
Takes place in: plastid stroma
Catalysed by: Homologues of CCD7 (D17/HDT1), oxidoreductase activity, acting on single donors with incorporation of molecular oxygen, incorporation of two atoms of oxygen (EC 1.13.11)
Where:
  Homologues of CCD7 (D17/HDT1) = any of LOC112182076, LOC112188552, RchiOBHm_Chr1g0348171, LOC112185678
Leads to: step 3

3. 9-cis-10'-apo-beta-carotenal [plastid stroma]->(2E,4E,6E)-7-hydroxy-4-methylhepta-2,4,6-trienal [plastid stroma]
Equation: 9-cis-10'-apo-beta-carotenal + 2 O2 -> (2E,4E,6E)-7-hydroxy-4-methylhepta-2,4,6-trienal + carlactone
Takes place in: plastid stroma
Catalysed by: LOC112174794, oxidoreductase activity, acting on single donors with incorporation of molecular oxygen, incorporation of two atoms of oxygen (EC 1.13.11)

4. carlactone [cytosol]->strigolactone [cytosol]
Equation: carlactone -> strigolactone
Takes place in: cytosol
Catalysed by: LOC112172231, oxidoreductase activity, acting on paired donors, with incorporation or reduction of molecular oxygen, NAD(P)H as one donor, and incorporation of one atom of oxygen (EC 1.14.13)

Members (7): LOC112172231, LOC112172803, LOC112174794, LOC112182076, LOC112185678, LOC112188552, RchiOBHm_Chr1g0348171